Sulfur metabolism - Desulfarculus baarsii
KEGG pathway dbr00920
Organism: Desulfarculus baarsii (Prokaryotes > Bacteria > Thermodesulfobacteriota > Desulfarculus)
Projected from a reference pathway through KEGG orthologs, so not all of it need apply to this organism.
Class: Metabolism > Energy metabolism

Sulfur is an essential element for life and the metabolism of organic sulfur compounds plays an important role in the global sulfur cycle. Sulfur occurs in various oxidation states ranging from +6 in sulfate to -2 in sulfide (H2S). Sulfate reduction can occur in both an energy consuming assimilatory pathway and an energy producing dissimilatory pathway. The assimilatory pathway, which is found in a wide range of organisms, produces reduced sulfur compounds for the biosynthesis of S-containing amino acids and does not lead to direct excretion of sulfide. In the dissimilatory pathway, which is restricted to obligatory anaerobic bacterial and archaeal lineages, sulfate (or sulfur) is the terminal electron acceptor of the respiratory chain producing large quantities of inorganic sulfide. Both pathways start from the activation of sulfate by reaction with ATP to form adenylyl sulfate (APS). In the assimilatory pathway APS is converted to 3'-phosphoadenylyl sulfate (PAPS) and then reduced to sulfite, and sulfite is further reduced to sulfide by the assimilatory sulfite reductase. In the dissimilatory pathway APS is directly reduced to sulfite, and sulfite is further reduced to sulfide by the dissimilatory sulfite reductase. The capacity for oxidation of sulfur is quite widespread among bacteria and archaea, comprising phototrophs and chemolithoautotrophs. The SOX (sulfur-oxidation) system is a well-known sulfur oxidation pathway and is found in both photosynthetic and non-photosynthetic sulfur-oxidizing bacteria. Green sulfur bacteria and purple sulfur bacteria carry out anoxygenic photosynthesis with reduced sulfur compounds such as sulfide and elemental sulfur, as well as thiosulfate (in some species with the SOX system), as the electron donor for photoautotrophic growth. In some chemolithoautotrophic sulfur oxidizers (such as Thiobacillus denitrificans), it has been suggested that dissimilatory sulfur reduction enzymes operate in the reverse direction, forming a sulfur oxidation pathway from sulfite to APS and then to sulfate.

## Dissimilatory sulfate reduction, sulfate => H2S (module M00596, complete in this genome)
(1) Sulfate <=> Adenylyl sulfate. ATP + Sulfate <=> Diphosphate + Adenylyl sulfate (R00529, EC 2.7.7.4). Catalysed by sulfate adenylyltransferase: Deba_0424.
(2) Adenylyl sulfate <=> Sulfite. AMP + Sulfite + FAD <=> Adenylyl sulfate + FADH2 (R08553, EC 1.8.99.2). Catalysed by adenylylsulfate reductase, subunit A: Deba_0982; adenylylsulfate reductase, subunit B: Deba_0981.
(3) Sulfite <=> Protein-trisulfide. Protein-trisulfide + NAD+ + 3 H2O <=> Protein dithiol + Sulfite + NADH + H+ (R00861, EC 1.8.1.22). Catalysed by dissimilatory sulfite reductase alpha subunit: Deba_0960; dissimilatory sulfite reductase beta subunit: Deba_0959.
(4) Protein-trisulfide <=> Hydrogen sulfide. Hydrogen sulfide + Protein dithiol + 2 p-Benzoquinone <=> Protein-trisulfide + 2 Hydroquinone (R13227, EC 1.8.5.10). Catalysed by [DsrC]-trisulfide reductase subunit M: Deba_0564; [DsrC]-trisulfide reductase subunit K: Deba_0565; [DsrC]-trisulfide reductase subunit J: Deba_0566; [DsrC]-trisulfide reductase subunit O: Deba_0567; [DsrC]-trisulfide reductase subunit P: Deba_0568.

## Cysteine biosynthesis, serine => cysteine (module M00021, complete in this genome)
(1) L-Serine => O-Acetyl-L-serine. L-Serine + Acetyl-CoA <=> O-Acetyl-L-serine + CoA (R00586, EC 2.3.1.30). Catalysed by serine O-acetyltransferase: Deba_1177.
(2) O-Acetyl-L-serine + Hydrogen sulfide => L-Cysteine. O-Acetyl-L-serine + Hydrogen sulfide <=> L-Cysteine + Acetate (R00897, EC 2.5.1.47). Catalysed by cysteine synthase: Deba_1178.

## Further reactions
* Adenylyl sulfate => 3'-Phosphoadenylyl sulfate. ATP + Adenylyl sulfate <=> ADP + 3'-Phosphoadenylyl sulfate (R00509, EC 2.7.1.25). Catalysed by adenylylsulfate kinase: Deba_3230.
* 3'-Phosphoadenylyl sulfate => Adenylyl sulfate. 3'-Phosphoadenylyl sulfate + H2O <=> Adenylyl sulfate + Orthophosphate (R00508, EC 3.1.3.7). Catalysed by bifunctional oligoribonuclease and PAP phosphatase NrnA: Deba_0894.
* Thiosulfate <=> Hydrogen sulfide + Sulfite. Thiosulfate + Menaquinol <=> Sulfite + Hydrogen sulfide + Menaquinone (R10149, EC 1.8.5.5). Catalysed by thiosulfate reductase / polysulfide reductase chain A: Deba_2842.
* L-Homoserine => O-Succinyl-L-homoserine. Succinyl-CoA + L-Homoserine <=> CoA + O-Succinyl-L-homoserine (R01777, EC 2.3.1.46). Catalysed by homoserine O-acetyltransferase/O-succinyltransferase: Deba_2497.
* Trithionate + HO- + NAD+ + 2 H2O <=> 3 HSO3- + NADH + H+ (R00295, EC 1.8.1.22). Catalysed by dissimilatory sulfite reductase alpha subunit: Deba_0960; dissimilatory sulfite reductase beta subunit: Deba_0959.

## Modules complete in this genome
* Cysteine biosynthesis, serine => cysteine (M00021)
* Dissimilatory sulfate reduction, sulfate => H2S (M00596)
